DNA replication in Arthrobacter rhombi

Class: Genetic information processing. Proteins placed by automatic annotation (unreviewed entries).

Member: ribonucleoside-diphosphate reductase (EC 1.17.4.1). Genes: FM101_01460 (A0A1R4EYV7), FM101_01455 (A0A1R4EZ18), FM101_06055 (A0A1R4FV69), FM101_06060 (A0A1R4FVG8)
  a 2'-deoxyribonucleoside 5'-diphosphate + [thioredoxin]-disulfide + H2O = a ribonucleoside 5'-diphosphate + [thioredoxin]-dithiol [RHEA:23252]
